Pathway: Biosynthesis of various other secondary metabolites - Acinetobacter baumannii MDR-TJ
KEGG pathway abr00997
Organism: Acinetobacter baumannii MDR-TJ (Prokaryotes > Bacteria > other Gammaproteobacteria > Acinetobacter)
Projected from a reference pathway through KEGG orthologs, so not all of it need apply to this organism.
Class: Metabolism > Biosynthesis of other secondary metabolites

Reactions
2-[(2-Aminoethylcarbamoyl)methyl]-2-hydroxybutanedioate => 2-[(L-Alanin-3-ylcarbamoyl)methyl]-3-(2-aminoethylcarbamoyl)-2-hydroxypropanoate. ATP + 2-[(2-Aminoethylcarbamoyl)methyl]-2-hydroxybutanedioate + L-2,3-Diaminopropanoate <=> AMP + Diphosphate + 2-[(L-Alanin-3-ylcarbamoyl)methyl]-3-(2-aminoethylcarbamoyl)-2-hydroxypropanoate (R12311, EC 6.3.2.55). Catalysed by 2-[(L-alanin-3-ylcarbamoyl)methyl]-3-(2-aminoethylcarbamoyl)-2-hydroxypropanoate/diaminobutyryl-citryl-ethanolamine synthase: ABTJ_02032.
2-[(L-Alanin-3-ylcarbamoyl)methyl]-3-(2-aminoethylcarbamoyl)-2-hydroxypropanoate => Staphyloferrin B. ATP + 2-[(L-Alanin-3-ylcarbamoyl)methyl]-3-(2-aminoethylcarbamoyl)-2-hydroxypropanoate + 2-Oxoglutarate <=> AMP + Diphosphate + Staphyloferrin B (R12312, EC 6.3.2.56). Catalysed by staphyloferrin B/achromobactin synthase: ABTJ_02031.

Compounds on the reference map, across all species
Pyruvate; Acetyl-CoA; L-Glutamate; 2-Oxoglutarate; Oxaloacetate; L-Alanine; L-Lysine; L-Aspartate; L-Serine; L-Ornithine; L-Tryptophan; L-Phenylalanine; L-Tyrosine; Malonyl-CoA; D-Fructose 6-phosphate; Anthranilate; Isopentenyl diphosphate; 3-Phospho-D-glycerate; Chorismate; D-Erythrose 4-phosphate; Geranylgeranyl diphosphate; L-Aspartate 4-semialdehyde; trans,trans-Farnesyl diphosphate; D-Ornithine; O-Phospho-L-serine; N6-Hydroxy-L-lysine; L-2,3-Diaminopropanoate; N6-Acetyl-N6-hydroxy-L-lysine; 2-Amino-4-chloro-4-pentenoic acid; Aerobactin; 3-Amino-4-hydroxybenzoate; N2-Citryl-N6-acetyl-N6-hydroxy-L-lysine; 2-Amino-4,5-dihydroxy-6-oxo-7-(phosphooxy)heptanoate; Grixazone B; Cyclooctat-9-en-7-ol; Dihydromonacolin L acid; 3alpha-Hydroxy-3,5-dihydromonacolin L acid; Monacolin L acid; Monacolin J acid; Dihydromonacolin L-[acyl-carrier protein]; (S)-2-Methylbutanoyl-[acp]; Lovastatin acid; N-[(2S)-2-Amino-2-carboxyethyl]-L-glutamate; (2S)-3-(4-Hydroxyphenyl)-2-isocyanopropanoate; (2E)-3-(4-Hydroxyphenyl)-2-isocyanoprop-2-enoate; Cyclooctat-9-ene-5,7-diol; Cyclooctatin; 2-[(L-Alanin-3-ylcarbamoyl)methyl]-2-hydroxybutanedioate; 2-[(2-Aminoethylcarbamoyl)methyl]-2-hydroxybutanedioate; 2-[(L-Alanin-3-ylcarbamoyl)methyl]-3-(2-aminoethylcarbamoyl)-2-hydroxypropanoate; Staphyloferrin B; N5-Citryl-D-ornithine; Staphyloferrin A; 4-Chloro-L-lysine; L-Propargylglycine; gamma-L-Glutamyl-L-propargylglycine; L-gamma-Glutamyl-(3R)-L-beta-ethynylserine; L-beta-Ethynylserine; Cyclo(L-Trp-L-Phe); N-Methyl-cyclo(L-Trp-L-Phe); (-)-Ditryptophenaline; Fumiquinazoline F; Fumiquinazoline F-indoline-2',3'-diol; Fumiquinazoline A; Fumiquinazoline C; Fumiquinazoline D; Paerucumarin

Related pathways
Glycolysis / Gluconeogenesis; Citrate cycle (TCA cycle); Alanine, aspartate and glutamate metabolism; Glycine, serine and threonine metabolism; Phenylalanine, tyrosine and tryptophan biosynthesis; Terpenoid backbone biosynthesis
